Organism: Thiohalocapsa marina. Proteins placed by automatic annotation (unreviewed entries).

Sub-pathway: UDP from UMP (UMPK route)
Step 1 of 1: UMP kinase (EC 2.7.4.22). Genes: pyrH (F2Q65_10815, A0A5M8FJA5)
  UMP + ATP = UDP + ADP [RHEA:24400]

Sub-pathway: CTP from UDP
Step 2 of 2: CTP synthase (glutamine hydrolyzing) (EC 6.3.4.2). Genes: pyrG (F2Q65_00120, A0A5M8FVY1)
  UTP + L-glutamine + ATP + H2O = CTP + L-glutamate + ADP + phosphate + 2 H(+) [RHEA:26426]
  L-glutamine + H2O = L-glutamate + NH4(+) [RHEA:15889]
  UTP + NH4(+) + ATP = CTP + ADP + phosphate + 2 H(+) [RHEA:16597]

Pathway: CTP biosynthesis via de novo pathway (pyrimidine metabolism) in Thiohalocapsa marina.
